RNA biosynthesis > RNA polymerase II-dependent transcription > transcription co-activation > MEDIATOR complex > regulatory kinase module > component CycC
Durio zibethinus, MapMan bin assignment (PLAZA 5.0)

Identifier: 15.3.4.4.4.4
Parent bin: RNA biosynthesis > RNA polymerase II-dependent transcription > transcription co-activation > MEDIATOR complex > regulatory kinase module

Genes assigned to this bin (2):
- Duzib138G0860
- Duzib133G1079
